Organism: Pedobacter hiemivivus. Proteins placed by automatic annotation (unreviewed entries).

Sub-pathway: IMP from 5-formamido-1-(5-phospho-D-ribosyl)imidazole-4-carboxamide
Step 1 of 1: IMP cyclohydrolase (EC 3.5.4.10); phosphoribosylaminoimidazolecarboxamide formyltransferase (EC 2.1.2.3). Genes: purH (EZ444_14255, A0A4R0N8B4)
  IMP + H2O = 5-formamido-1-(5-phospho-D-ribosyl)imidazole-4-carboxamide [RHEA:18445]
  (6R)-10-formyltetrahydrofolate + 5-amino-1-(5-phospho-beta-D-ribosyl)imidazole-4-carboxamide = 5-formamido-1-(5-phospho-D-ribosyl)imidazole-4-carboxamide + (6S)-5,6,7,8-tetrahydrofolate [RHEA:22192]

Sub-pathway: N(1)-(5-phospho-D-ribosyl)glycinamide from 5-phospho-alpha-D-ribose 1-diphosphate
Step 2 of 2: phosphoribosylamine--glycine ligase (EC 6.3.4.13). Genes: purD (EZ444_07120, A0A4R0NBN0)
  5-phospho-beta-D-ribosylamine + glycine + ATP = N(1)-(5-phospho-beta-D-ribosyl)glycinamide + ADP + phosphate + H(+) [RHEA:17453]

Sub-pathway: N(2)-formyl-N(1)-(5-phospho-D-ribosyl)glycinamide from N(1)-(5-phospho-D-ribosyl)glycinamide (10-formyl THF route)
Step 1 of 1: phosphoribosylglycinamide formyltransferase 1 (EC 2.1.2.2). Genes: purN (EZ444_14265, A0A4U1GCB2)
  N(1)-(5-phospho-beta-D-ribosyl)glycinamide + (6R)-10-formyltetrahydrofolate = N(2)-formyl-N(1)-(5-phospho-beta-D-ribosyl)glycinamide + (6S)-5,6,7,8-tetrahydrofolate + H(+) [RHEA:15053]

Sub-pathway: 5-amino-1-(5-phospho-D-ribosyl)imidazole from N(2)-formyl-N(1)-(5-phospho-D-ribosyl)glycinamide
Step 1 of 2: phosphoribosylformylglycinamidine synthase (EC 6.3.5.3). Genes: purL (EZ444_13975, A0A4R0N7U6)
  N(2)-formyl-N(1)-(5-phospho-beta-D-ribosyl)glycinamide + L-glutamine + ATP + H2O = 2-formamido-N(1)-(5-O-phospho-beta-D-ribosyl)acetamidine + L-glutamate + ADP + phosphate + H(+) [RHEA:17129]
Step 2 of 2: phosphoribosylformylglycinamidine cyclo-ligase (EC 6.3.3.1). Genes: EZ444_13945 (A0A4R0NCI6)
  2-formamido-N(1)-(5-O-phospho-beta-D-ribosyl)acetamidine + ATP = 5-amino-1-(5-phospho-beta-D-ribosyl)imidazole + ADP + phosphate + H(+) [RHEA:23032]

Sub-pathway: 5-amino-1-(5-phospho-D-ribosyl)imidazole-4-carboxylate from 5-amino-1-(5-phospho-D-ribosyl)imidazole (N5-CAIR route)
Step 1 of 2: 5-(carboxyamino)imidazole ribonucleotide synthase (EC 6.3.4.18). Genes: purK (EZ444_24450, A0A4R0MI31)
  5-amino-1-(5-phospho-beta-D-ribosyl)imidazole + hydrogencarbonate + ATP = 5-carboxyamino-1-(5-phospho-D-ribosyl)imidazole + ADP + phosphate + 2 H(+) [RHEA:19317]
Step 2 of 2: 5-(carboxyamino)imidazole ribonucleotide mutase (EC 5.4.99.18). Genes: purE (EZ444_24455, A0A4R0MI24)
  5-carboxyamino-1-(5-phospho-D-ribosyl)imidazole + H(+) = 5-amino-1-(5-phospho-D-ribosyl)imidazole-4-carboxylate [RHEA:13193]

Sub-pathway: 5-amino-1-(5-phospho-D-ribosyl)imidazole-4-carboxamide from 5-amino-1-(5-phospho-D-ribosyl)imidazole-4-carboxylate
Step 1 of 2: phosphoribosylaminoimidazolesuccinocarboxamide synthase (EC 6.3.2.6). Genes: purC (EZ444_00050, A0A4R0NJN3)
  5-amino-1-(5-phospho-D-ribosyl)imidazole-4-carboxylate + L-aspartate + ATP = (2S)-2-[5-amino-1-(5-phospho-beta-D-ribosyl)imidazole-4-carboxamido]succinate + ADP + phosphate + 2 H(+) [RHEA:22628]
Step 2 of 2: adenylosuccinate lyase (EC 4.3.2.2). Genes: EZ444_19630 (A0A4R0MW76)
  (2S)-2-[5-amino-1-(5-phospho-beta-D-ribosyl)imidazole-4-carboxamido]succinate = 5-amino-1-(5-phospho-beta-D-ribosyl)imidazole-4-carboxamide + fumarate [RHEA:23920]
  N(6)-(1,2-dicarboxyethyl)-AMP = fumarate + AMP [RHEA:16853]

Sub-pathway: formate from 10-formyl-5,6,7,8-tetrahydrofolate
Step 1 of 1: formyltetrahydrofolate deformylase (EC 3.5.1.10). Genes: purU (EZ444_12500, A0A4R0NBE9)
  (6R)-10-formyltetrahydrofolate + H2O = (6S)-5,6,7,8-tetrahydrofolate + formate + H(+) [RHEA:19833]

Pathway: IMP biosynthesis via de novo pathway (purine metabolism) in Pedobacter hiemivivus.
